Organism: Agromyces mariniharenae. Proteins placed by automatic annotation (unreviewed entries).

Sub-pathway: (S)-malate from isocitrate
Step 2 of 2: malate synthase (EC 2.3.3.9). Genes: aceB (FYC51_02700, A0A5S4V123), aceB (FYC51_04790, A0A5S4VD69)
  glyoxylate + acetyl-CoA + H2O = (S)-malate + CoA + H(+) [RHEA:18181]

Pathway: glyoxylate cycle (carbohydrate metabolism) in Agromyces mariniharenae.
